# STAT6
Organism: Homo sapiens
Evidence: text mining, prediction, high-throughput screens or automatic expansion of pathway diagrams; not curated as such by hand
Identifier: P42226
Protein name: Signal transducer and activator of transcription 6

Text-mined or predicted regulation:
ACTB (Actin, cytoplasmic 1) acts on STAT6 [REACH; PMID 28811825]
ARG1 (Arginase-1) acts on STAT6 [REACH; PMID 28811825]
ERBIN (Erbin) acts on STAT6 [REACH, Sparser; PMID 33707428]
HGF (Hepatocyte growth factor) acts on STAT6 [REACH, Sparser; PMID 29771943]
OSM (Oncostatin-M) acts on STAT6 [REACH, Sparser; PMID 16547273]
STAT6 (Signal transducer and activator of transcription 6) induces transcription of STAT6 [ExTRI; PMID 10528163, 19324016, 19949830, 23184467, 9548487]
BCL6 (B-cell lymphoma 6 protein) induces transcription of STAT6 [ExTRI; PMID 10490661]
CEBPB (CCAAT/enhancer-binding protein beta) induces transcription of STAT6 [ExTRI; PMID 23913966]
CUX1 (Homeobox protein cut-like 1) induces transcription of STAT6 [ExTRI; PMID 15695802]
CUX1 (Protein CASP) induces transcription of STAT6 [ExTRI; PMID 15695802]
NFKB1 complex induces transcription of STAT6 [ExTRI; PMID 9092569]
NFKB1+NFKB2 complex induces transcription of STAT6 [ExTRI; PMID 9092569]
NFKB1+REL complex induces transcription of STAT6 [ExTRI; PMID 9092569]
NFKB1+RELA complex induces transcription of STAT6 [ExTRI; PMID 9092569]
NFKB1+RELB complex induces transcription of STAT6 [ExTRI; PMID 9092569]
NFKB2 complex induces transcription of STAT6 [ExTRI; PMID 9092569]
NFKB2+REL complex induces transcription of STAT6 [ExTRI; PMID 9092569]
NFKB2+RELA complex induces transcription of STAT6 [ExTRI; PMID 9092569]
NFKB2+RELB complex induces transcription of STAT6 [ExTRI; PMID 9092569]
PRDM1 (PR domain zinc finger protein 1) represses transcription of STAT6 [GEREDB; PMID 12150891]
REL complex induces transcription of STAT6 [ExTRI; PMID 9092569]
RELA complex induces transcription of STAT6 [ExTRI; PMID 9092569]
RELA+RELB complex induces transcription of STAT6 [ExTRI; PMID 9092569]
RELB complex induces transcription of STAT6 [ExTRI; PMID 9092569]
REL+RELA complex induces transcription of STAT6 [ExTRI; PMID 9092569]
REL+RELB complex induces transcription of STAT6 [ExTRI; PMID 9092569]
SPI1 (Transcription factor PU.1) induces transcription of STAT6 [ExTRI; PMID 12778491]
STAT1 (Signal transducer and activator of transcription 1-alpha/beta) induces transcription of STAT6 [ExTRI, PAZAR, DoRothEA confidence D; PMID 9548487]
TBX21 (T-box transcription factor TBX21) induces transcription of STAT6 [ExTRI; PMID 19324016]
Transcription factors without a cited paper, each regulates transcription of STAT6: ARID2, BHLHE40, CEBPD, E2F7, ETV4, FOXK2, HBP1, HNF4G, HSF1, IRF2, KLF13, MYNN, NR1H2, NR2F6, SMAD1, SMAD5, TGIF2, ZC3H8, ZNF92 [ReMap, DoRothEA confidence D]; CEBPA, CTCF, ESR1, ETS1, FOXA1, FOXP1, HIF1A, MITF [PAZAR, DoRothEA confidence D]; FOS [HOCOMOCO, PAZAR, DoRothEA confidence C]; GFI1B, MAZ, NFE2L2 [HOCOMOCO, ReMap, DoRothEA confidence C]; HNF4A, TP53 [PAZAR, ReMap, DoRothEA confidence B]; RAD21 [ENCODE-proximal]; ZBTB7A [ARACNe-GTEx, ReMap, DoRothEA confidence C]
Phosphorylation at Tyr641 by IL4 [BEL-Large-Corpus, REACH, Sparser; PMID 17306571, 18852293, 22142941, 24508458, 25428220, 29925830, 33504618]; IL13 [REACH, RLIMS-P, Sparser; PMID 18852293, 26208975, 29771943]; PTPN2 [NCI-PID; PMID 17210636, 18716132]; JAK3 [REACH; PMID 10776786, 26758199]; JAK1 [REACH, Sparser; PMID 22000020, 30532138]; ARG1 [REACH; PMID 28811825]; ACTB [REACH; PMID 28811825]; OSM [REACH, Sparser; PMID 16547273]; JAK2 [REACH; PMID 10776786]; ERBIN [REACH, Sparser; PMID 33707428]; HGF [REACH, Sparser; PMID 29771943]